Organism: Cicer arietinum. Proteins placed by automatic annotation (unreviewed entries).

Sub-pathway: AMP from IMP
Step 1 of 2: adenylosuccinate synthase (EC 6.3.4.4). Genes: LOC101489919 (A0A1S2XTT5)
  IMP + L-aspartate + GTP = N(6)-(1,2-dicarboxyethyl)-AMP + GDP + phosphate + 2 H(+) [RHEA:15753]
Step 2 of 2: adenylosuccinate lyase (EC 4.3.2.2). Genes: LOC101499539 (A0A1S2XMQ5)
  (2S)-2-[5-amino-1-(5-phospho-beta-D-ribosyl)imidazole-4-carboxamido]succinate = 5-amino-1-(5-phospho-beta-D-ribosyl)imidazole-4-carboxamide + fumarate [RHEA:23920]
  N(6)-(1,2-dicarboxyethyl)-AMP = fumarate + AMP [RHEA:16853]

Pathway: AMP biosynthesis via de novo pathway (purine metabolism) in Cicer arietinum.
